RNA biosynthesis > RNA polymerase II-dependent transcription > transcription co-activation
Erigeron canadensis, MapMan bin assignment (PLAZA 5.0)

Identifier: 15.3.4
Parent bin: RNA biosynthesis > RNA polymerase II-dependent transcription
Child terms with annotated genes: RNA biosynthesis > RNA polymerase II-dependent transcription > transcription co-activation > TAF module shared with SAGA/TFIId complexes (9); RNA biosynthesis > RNA polymerase II-dependent transcription > transcription co-activation > TFIId complex (22); RNA biosynthesis > RNA polymerase II-dependent transcription > transcription co-activation > SAGA complex (23); RNA biosynthesis > RNA polymerase II-dependent transcription > transcription co-activation > MEDIATOR complex (44)

RNA biosynthesis > RNA polymerase II-dependent transcription > transcription co-activation > TAF module shared with SAGA/TFIId complexes (9):
ECA232G1089, ECA232G2519, ECA233G3368, ECA234G4726, ECA236G2991, ECA238G1237, ECA238G2697, ECA240G3507, ECA247G3107

RNA biosynthesis > RNA polymerase II-dependent transcription > transcription co-activation > TFIId complex (22):
ECA232G2623, ECA232G4701, ECA232G4759, ECA233G0802, ECA233G1438, ECA233G2875, ECA233G4188, ECA233G4675, ECA233G6215, ECA234G2847, ECA236G4430, ECA238G0471, ECA238G4783, ECA240G1881, ECA240G4781, ECA246G0499, ECA246G2310, ECA246G2336, ECA246G2967, ECA246G5151, ECA248G0362, ECA248G3582

RNA biosynthesis > RNA polymerase II-dependent transcription > transcription co-activation > SAGA complex (23):
- ECA232G2614
- ECA232G3480
- ECA232G5029
- ECA233G4119
- ECA233G4577
- ECA234G1107
- ECA234G1749
- ECA234G4506
- ECA236G0261
- ECA236G0724
- ECA238G1968
- ECA238G3174
- ECA238G4748
- ECA240G2936
- ECA240G3163
- ECA246G2336
- ECA246G3455
- ECA246G3786
- ECA247G2181
- ECA247G2574
- ECA247G2654
- ECA248G1932
- ECA248G3582

RNA biosynthesis > RNA polymerase II-dependent transcription > transcription co-activation > MEDIATOR complex (44):
ECA232G1626, ECA233G0803, ECA233G3320, ECA233G4790, ECA233G5196, ECA233G5402, ECA233G5645, ECA233G5672, ECA234G1551, ECA234G1645, ECA234G1824, ECA234G2309, ECA234G3188, ECA234G4415, ECA236G0249, ECA236G0849, ECA236G0931, ECA236G1579, ECA236G4121, ECA238G1057, ECA238G3108, ECA240G0294, ECA240G0752, ECA240G2103, ECA240G2739,
ECA240G3092, ECA240G3403, ECA246G0702, ECA246G1507, ECA246G2084, ECA246G2681, ECA246G3328, ECA247G1003, ECA247G2066, ECA247G3362, ECA247G3467, ECA247G3704, ECA248G0561, ECA248G1298, ECA248G1573, ECA248G1703, ECA248G1887, ECA248G3305, ECA248G3763
